One subsystem of EMBL GEMs Phycicoccus jejuensis NRRL B 24460, a genome-scale metabolic model of Phycicoccus jejuensis NRRL B 24460: 8 reactions and 3 genes.
The model file names no subsystems; reactions are grouped by the subsystem or pathway that their identifiers have in BiGG, VMH, KEGG or MetaCyc, so a group may be only a fragment of its pathway.

1. Aldehyde dehydrogenase  propanal  NAD
   H2O + NAD+ + Propanal → 2 H+ + NADH + Propionate (n-C3:0)  (cytosol)
   Genes: WP_030527715.1

2. Aldehyde dehydrogenase  aminoacetaldehyde  NAD
   H2O + NAD+ + Aminoacetaldehyde → Glycine + H+ + NADH  (cytosol)
   Genes: WP_030527715.1

3. Aldehyde dehydrogenase  hexanal  NAD, EC 1.2.1.3, 1.2.1.36, 1.2.1.48
   H2O + NAD+ + Hexanal → 2 H+ + Hexanoate (n-C6:0) + NADH  (cytosol)
   Genes: WP_030527715.1

4. Arabinose reductase, EC 1.1.1.2, 1.1.1.21
   L-Arabinose + H+ + NADPH ⇌ NADP+ + L Arabinitol  (cytosol)
   Genes: WP_030526203.1

5. Glyoxalate carboligase, EC 4.1.1.47
   2 Glyoxylate + H+ → CO2 + 2 Hydroxy 3 oxopropanoate  (cytosol)
   Genes: WP_030529515.1

6. 2 hydroxy 3 oxopropionate reductase  NAD, EC 1.1.1, 1.1.1.60
   (R)-Glycerate + NAD+ ⇌ H+ + NADH + 2 Hydroxy 3 oxopropanoate  (cytosol)

7. Inositol catabolic reactions  lumped
   ATP + 2-Inosose → ADP + Dihydroxyacetone phosphate + 2 H+ + Malonate semialdehyde  (cytosol)

8. B phosphoglucomutase, EC 5.4.2.6
   Beta D glucose 6 phosphate ⇌ Beta D Glucose 1 phosphate  (cytosol)

Subsystem: Carbohydrates and related molecules